Organism: Marinobacter oulmenensis. Proteins placed by automatic annotation (unreviewed entries).

Sub-pathway: S-adenosylmethioninamine from S-adenosyl-L-methionine
Step 1 of 1: adenosylmethionine decarboxylase (EC 4.1.1.50). Genes: speD (HNR38_000208, A0A840U9B8)
  S-adenosyl-L-methionine + H(+) = S-adenosyl 3-(methylsulfanyl)propylamine + CO2 [RHEA:15981]

Pathway: S-adenosylmethioninamine biosynthesis (amine and polyamine biosynthesis) in Marinobacter oulmenensis.
